Organism: Leptospira tipperaryensis. Proteins placed by automatic annotation (unreviewed entries).

Sub-pathway: S-adenosylmethioninamine from S-adenosyl-L-methionine
Step 1 of 1: adenosylmethionine decarboxylase (EC 4.1.1.50). Genes: speH (A0128_21510, A0A1D7V3Z9)
  S-adenosyl-L-methionine + H(+) = S-adenosyl 3-(methylsulfanyl)propylamine + CO2 [RHEA:15981]

Pathway: S-adenosylmethioninamine biosynthesis (amine and polyamine biosynthesis) in Leptospira tipperaryensis.
